Organism: Fragaria x ananassa
Source: PlantRegMap (part 3 of 4)
Method: promoter scan with the factor's binding motif, no further support

Genes with the motif in their promoter, continued:
FANhyb_icon18518597_o.1.g00001.1, FANhyb_icon18524093_o.1.g00001.1, FANhyb_icon18525025_s.1.g00001.1, FANhyb_icon18525027_s.1.g00001.1, FANhyb_icon18525227_o.1.g00001.1, FANhyb_icon18525999_o.1.g00001.1, FANhyb_icon18526013_o.1.g00001.1, FANhyb_icon18527085_o.1.g00001.1, FANhyb_icon18533355_o.1.g00001.1, FANhyb_icon18539875_o.1.g00001.1, FANhyb_icon18559443_o.1.g00001.1, FANhyb_icon18572059_o.1.g00001.1, FANhyb_icon18574299_s.1.g00001.1, FANhyb_icon18592457_s.1.g00001.1, FANhyb_icon18598835_o.1.g00001.1, FANhyb_icon18603065_s.1.g00001.1, FANhyb_icon18603067_s.1.g00001.1, FANhyb_icon18605129_s.1.g00001.1, FANhyb_icon18608319_s.1.g00001.1, FANhyb_icon18615717_o.1.g00002.1, FANhyb_icon18623111_o.1.g00001.1, FANhyb_icon18624239_s.1.g00001.1, FANhyb_icon18644977_s.1.g00001.1, FANhyb_icon18646435_s.1.g00001.1, FANhyb_icon18649827_s.1.g00001.1,
FANhyb_icon18649935_s.1.g00001.1, FANhyb_icon18651461_s.1.g00001.1, FANhyb_icon18652181_o.1.g00001.1, FANhyb_icon18653003_r.1.g00001.1, FANhyb_icon18658169_s.1.g00001.1, FANhyb_icon18658893_s.1.g00001.1, FANhyb_icon18659031_o.1.g00001.1, FANhyb_icon18660369_s.1.g00001.1, FANhyb_icon18666497_o.1.g00001.1, FANhyb_icon18669175_o.1.g00001.1, FANhyb_icon18683559_s.1.g00001.1, FANhyb_icon18684713_s.1.g00001.1, FANhyb_icon18686081_s.1.g00001.1, FANhyb_icon18687169_o.1.g00001.1, FANhyb_icon18693299_s.1.g00001.1, FANhyb_icon18694845_o.1.g00001.1, FANhyb_icon18701295_o.1.g00001.1, FANhyb_icon18701317_s.1.g00001.1, FANhyb_icon18705567_o.1.g00001.1, FANhyb_icon18708069_s.1.g00001.1, FANhyb_icon18718861_s.1.g00001.1, FANhyb_icon18719483_s.1.g00001.1, FANhyb_icon18732045_s.1.g00001.1, FANhyb_icon18734897_o.1.g00001.1, FANhyb_icon18735561_o.1.g00001.1,
FANhyb_icon18739561_s.1.g00001.1, FANhyb_icon18743505_o.1.g00001.1, FANhyb_icon18743551_s.1.g00001.1, FANhyb_icon18756109_o.1.g00001.1, FANhyb_icon18756239_s.1.g00001.1, FANhyb_icon18759625_o.1.g00001.1, FANhyb_icon18766843_o.1.g00001.1, FANhyb_icon18770725_o.1.g00001.1, FANhyb_icon18771023_s.1.g00001.1, FANhyb_icon18785497_r.1.g00001.1, FANhyb_icon18799169_o.1.g00002.1, FANhyb_icon18799753_o.1.g00001.1, FANhyb_icon18805965_o.1.g00001.1, FANhyb_icon18821111_o.1.g00001.1, FANhyb_icon18823673_o.1.g00001.1, FANhyb_icon18824117_s.1.g00001.1, FANhyb_icon18827195_o.1.g00001.1, FANhyb_icon18837661_s.1.g00001.1, FANhyb_icon18839865_o.1.g00001.1, FANhyb_icon18856815_o.1.g00001.1, FANhyb_icon18877537_s.1.g00001.1, FANhyb_icon18888963_s.1.g00001.1, FANhyb_icon18893305_s.1.g00001.1, FANhyb_icon18909931_s.1.g00001.1, FANhyb_icon18917877_s.1.g00001.1,
FANhyb_icon18919927_s.1.g00001.1, FANhyb_icon18921853_o.1.g00001.1, FANhyb_icon18938675_s.1.g00001.1, FANhyb_icon18951161_s.1.g00001.1, FANhyb_icon18951379_o.1.g00001.1, FANhyb_icon18952565_s.1.g00001.1, FANhyb_icon18955871_o.1.g00001.1, FANhyb_icon18956705_s.1.g00001.1, FANhyb_icon18956835_s.1.g00001.1, FANhyb_icon18959393_s.1.g00001.1, FANhyb_icon18962211_s.1.g00001.1, FANhyb_icon18962331_s.1.g00001.1, FANhyb_icon18965291_o.1.g00001.1, FANhyb_icon18975983_s.1.g00001.1, FANhyb_icon18978361_s.1.g00001.1, FANhyb_icon18980991_s.1.g00001.1, FANhyb_icon18984685_s.1.g00001.1, FANhyb_icon18988299_s.1.g00001.1, FANhyb_icon18989327_o.1.g00001.1, FANhyb_icon18990619_o.1.g00001.1, FANhyb_icon18995685_o.1.g00001.1, FANhyb_icon19000087_r.1.g00001.1, FANhyb_icon19000855_s.1.g00001.1, FANhyb_icon19010091_o.1.g00001.1, FANhyb_icon19012559_s.1.g00001.1,
FANhyb_icon19021707_s.1.g00001.1, FANhyb_icon19021911_s.1.g00001.1, FANhyb_icon19022263_s.1.g00001.1, FANhyb_icon19027257_s.1.g00001.1, FANhyb_icon19037355_s.1.g00001.1, FANhyb_icon19038045_r.1.g00001.1, FANhyb_icon19041939_o.1.g00001.1, FANhyb_icon19044003_s.1.g00001.1, FANhyb_icon19059533_s.1.g00001.1, FANhyb_icon19062215_o.1.g00001.1, FANhyb_icon19064819_s.1.g00001.1, FANhyb_icon19067967_s.1.g00001.1, FANhyb_icon19071539_o.1.g00001.1, FANhyb_icon19073151_o.1.g00001.1, FANhyb_icon19074221_r.1.g00001.1, FANhyb_icon19075387_o.1.g00001.1, FANhyb_icon19081403_o.1.g00001.1, FANhyb_icon19089327_o.1.g00001.1, FANhyb_icon19098883_s.1.g00001.1, FANhyb_icon19101761_s.1.g00001.1, FANhyb_icon19104149_o.1.g00001.1, FANhyb_icon19112281_s.1.g00001.1, FANhyb_icon19112565_s.1.g00001.1, FANhyb_icon19112951_o.1.g00001.1, FANhyb_icon19121657_s.1.g00001.1,
FANhyb_icon19131307_o.1.g00001.1, FANhyb_icon19147513_o.1.g00001.1, FANhyb_icon19147513_o.1.g00002.1, FANhyb_icon19148141_s.1.g00001.1, FANhyb_icon19156521_o.1.g00001.1, FANhyb_icon19161159_o.1.g00001.1, FANhyb_icon19161319_o.1.g00001.1, FANhyb_icon19168383_s.1.g00001.1, FANhyb_icon19169355_s.1.g00001.1, FANhyb_icon19171367_o.1.g00001.1, FANhyb_icon19173883_s.1.g00001.1, FANhyb_icon19185231_o.1.g00001.1, FANhyb_icon19187869_s.1.g00001.1, FANhyb_icon19190589_r.1.g00001.1, FANhyb_icon19202479_o.1.g00001.1, FANhyb_icon19205573_s.1.g00001.1, FANhyb_icon19205715_s.1.g00001.1, FANhyb_icon19206287_o.1.g00001.1, FANhyb_icon19209437_o.1.g00001.1, FANhyb_icon19212425_s.1.g00001.1, FANhyb_icon19215787_s.1.g00001.1, FANhyb_icon19217455_s.1.g00001.1, FANhyb_icon19224691_o.1.g00001.1, FANhyb_icon19230559_o.1.g00001.1, FANhyb_icon19231295_s.1.g00001.1,
FANhyb_icon19232519_o.1.g00001.1, FANhyb_icon19234573_s.1.g00001.1, FANhyb_icon19236083_r.1.g00001.1, FANhyb_icon19237067_s.1.g00001.1, FANhyb_icon19238309_o.1.g00001.1, FANhyb_icon19254821_s.1.g00001.1, FANhyb_icon19261395_o.1.g00001.1, FANhyb_icon19265775_s.1.g00001.1, FANhyb_icon19268743_o.1.g00001.1, FANhyb_icon19272073_s.1.g00001.1, FANhyb_icon19273903_o.1.g00001.1, FANhyb_icon19275859_o.1.g00001.1, FANhyb_icon19283781_s.1.g00001.1, FANhyb_icon19285499_o.1.g00001.1, FANhyb_icon19292025_s.1.g00001.1, FANhyb_icon19296219_s.1.g00001.1, FANhyb_icon19311297_s.1.g00001.1, FANhyb_icon19312373_o.1.g00001.1, FANhyb_icon19315529_o.1.g00001.1, FANhyb_icon19321259_s.1.g00001.1, FANhyb_icon19322607_o.1.g00001.1, FANhyb_icon19322607_o.1.g00002.1, FANhyb_icon19333551_s.1.g00001.1, FANhyb_icon19335653_o.1.g00001.1, FANhyb_icon19343079_s.1.g00001.1,
FANhyb_icon19344819_s.1.g00001.1, FANhyb_icon19352577_s.1.g00001.1, FANhyb_icon19359813_s.1.g00001.1, FANhyb_icon19367261_s.1.g00001.1, FANhyb_icon19377063_s.1.g00001.1, FANhyb_icon19387105_s.1.g00001.1, FANhyb_icon19387825_s.1.g00001.1, FANhyb_icon19394339_s.1.g00001.1, FANhyb_icon19407119_s.1.g00001.1, FANhyb_icon19416925_s.1.g00001.1, FANhyb_icon19423667_s.1.g00001.1, FANhyb_icon19424797_s.1.g00001.1, FANhyb_icon19425839_s.1.g00001.1, FANhyb_icon19431935_s.1.g00001.1, FANhyb_icon19452017_s.1.g00001.1, FANhyb_icon19452017_s.1.g00002.1, FANhyb_icon19452803_s.1.g00001.1, FANhyb_icon19458021_s.1.g00001.1, FANhyb_icon19458749_s.1.g00001.1, FANhyb_icon19470487_s.1.g00002.1, FANhyb_icon19478117_s.1.g00001.1, FANhyb_icon19479919_s.1.g00001.1, FANhyb_icon19480219_s.1.g00001.1, FANhyb_icon19486531_s.1.g00001.1, FANhyb_icon19493271_s.1.g00001.1,
FANhyb_icon19493971_s.1.g00001.1, FANhyb_icon19494895_s.1.g00001.1, FANhyb_icon19496049_s.1.g00001.1, FANhyb_icon19503415_s.1.g00001.1, FANhyb_icon19504765_s.1.g00001.1, FANhyb_icon19507465_s.1.g00001.1, FANhyb_icon19511043_s.1.g00001.1, FANhyb_icon19527885_s.1.g00001.1, FANhyb_icon19530939_s.1.g00001.1, FANhyb_icon19539905_s.1.g00001.1, FANhyb_icon19542759_s.1.g00001.1, FANhyb_icon19554275_s.1.g00001.1, FANhyb_icon19555781_s.1.g00001.1, FANhyb_icon19563513_s.1.g00001.1, FANhyb_icon19568207_s.1.g00001.1, FANhyb_icon19572425_s.1.g00001.1, FANhyb_icon19578759_s.1.g00001.1, FANhyb_icon19584569_s.1.g00001.1, FANhyb_icon19584629_s.1.g00001.1, FANhyb_icon19585509_s.1.g00001.1, FANhyb_icon19587177_s.1.g00001.1, FANhyb_icon19590559_s.1.g00001.1, FANhyb_icon19591363_s.1.g00001.1, FANhyb_icon19600037_s.1.g00001.1, FANhyb_icon19613845_s.1.g00001.1,
FANhyb_icon19625041_s.1.g00001.1, FANhyb_icon19635085_s.1.g00001.1, FANhyb_icon19636397_s.1.g00001.1, FANhyb_icon19637237_s.1.g00001.1, FANhyb_icon19641255_s.1.g00001.1, FANhyb_icon19643859_s.1.g00001.1, FANhyb_icon19644305_s.1.g00001.1, FANhyb_icon19649925_s.1.g00001.1, FANhyb_icon19651671_s.1.g00001.1, FANhyb_icon19662529_s.1.g00001.1, FANhyb_icon19669213_s.1.g00001.1, FANhyb_icon19678033_s.1.g00001.1, FANhyb_icon19691949_s.1.g00001.1, FANhyb_icon19701741_s.1.g00001.1, FANhyb_icon19708343_s.1.g00001.1, FANhyb_icon19712059_s.1.g00001.1, FANhyb_icon19718713_s.1.g00001.1, FANhyb_icon19721363_s.1.g00001.1, FANhyb_icon19722287_s.1.g00001.1, FANhyb_icon19731019_s.1.g00001.1, FANhyb_icon19732893_s.1.g00001.1, FANhyb_icon19735815_s.1.g00001.1, FANhyb_icon19736823_s.1.g00001.1, FANhyb_icon19742883_s.1.g00001.1, FANhyb_icon19750895_s.1.g00001.1,
FANhyb_icon19753301_s.1.g00001.1, FANhyb_icon19755693_s.1.g00001.1, FANhyb_icon19763469_s.1.g00001.1, FANhyb_icon19772017_s.1.g00001.1, FANhyb_icon19772377_s.1.g00001.1, FANhyb_icon19773457_s.1.g00001.1, FANhyb_icon19774319_s.1.g00001.1, FANhyb_icon19776655_s.1.g00001.1, FANhyb_icon19778603_s.1.g00001.1, FANhyb_icon19781431_s.1.g00001.1, FANhyb_icon19788725_s.1.g00001.1, FANhyb_icon19792711_s.1.g00001.1, FANhyb_icon19813091_s.1.g00001.1, FANhyb_icon19815259_s.1.g00001.1, FANhyb_icon19822021_s.1.g00001.1, FANhyb_icon19825719_s.1.g00001.1, FANhyb_icon19827123_s.1.g00001.1, FANhyb_icon19827467_s.1.g00001.1, FANhyb_icon19828183_s.1.g00001.1, FANhyb_icon19828667_s.1.g00001.1, FANhyb_icon19832931_s.1.g00001.1, FANhyb_icon19837875_s.1.g00001.1, FANhyb_icon19855403_s.1.g00001.1, FANhyb_icon19869073_s.1.g00001.1, FANhyb_icon19870881_s.1.g00001.1,
FANhyb_icon19873559_s.1.g00001.1, FANhyb_icon19874003_s.1.g00001.1, FANhyb_icon19875949_s.1.g00001.1, FANhyb_icon19886161_s.1.g00001.1, FANhyb_icon19886777_s.1.g00001.1, FANhyb_icon19897093_s.1.g00001.1, FANhyb_icon19898827_s.1.g00001.1, FANhyb_icon19898999_s.1.g00001.1, FANhyb_icon19900063_s.1.g00001.1, FANhyb_icon19900065_s.1.g00001.1, FANhyb_icon19903013_s.1.g00001.1, FANhyb_icon19903955_s.1.g00001.1, FANhyb_icon19905005_s.1.g00001.1, FANhyb_icon19911167_s.1.g00001.1, FANhyb_icon19913307_s.1.g00001.1, FANhyb_icon19932047_s.1.g00001.1, FANhyb_icon19932383_s.1.g00001.1, FANhyb_icon19939231_s.1.g00001.1, FANhyb_icon19939791_s.1.g00001.1, FANhyb_icon19940971_s.1.g00001.1, FANhyb_icon19942091_s.1.g00001.1, FANhyb_icon19947017_s.1.g00001.1, FANhyb_icon19953943_s.1.g00002.1, FANhyb_icon19954977_s.1.g00001.1, FANhyb_icon19961065_s.1.g00001.1,
FANhyb_icon19969303_s.1.g00001.1, FANhyb_icon19984553_s.1.g00001.1, FANhyb_icon19986405_s.1.g00001.1, FANhyb_icon19987423_s.1.g00001.1, FANhyb_icon19992207_s.1.g00001.1, FANhyb_icon19995579_s.1.g00001.1, FANhyb_icon20001111_s.1.g00001.1, FANhyb_icon20003015_s.1.g00001.1, FANhyb_icon20007557_s.1.g00001.1, FANhyb_icon20007571_s.1.g00001.1, FANhyb_icon20011687_s.1.g00001.1, FANhyb_icon20011689_s.1.g00001.1, FANhyb_icon20018081_s.1.g00001.1, FANhyb_icon20018349_s.1.g00001.1, FANhyb_icon20021969_s.1.g00001.1, FANhyb_icon20023683_s.1.g00001.1, FANhyb_icon20026913_s.1.g00001.1, FANhyb_icon20027521_s.1.g00001.1, FANhyb_icon20034635_s.1.g00002.1, FANhyb_icon20039967_s.1.g00001.1, FANhyb_icon20045663_s.1.g00001.1, FANhyb_icon20059295_s.1.g00001.1, FANhyb_icon20060965_s.1.g00001.1, FANhyb_icon20064709_s.1.g00001.1, FANhyb_icon20069849_s.1.g00001.1,
FANhyb_icon20070007_s.1.g00001.1, FANhyb_icon20078847_s.1.g00001.1, FANhyb_icon20080633_s.1.g00001.1, FANhyb_icon20089955_s.1.g00001.1, FANhyb_icon20092349_s.1.g00001.1, FANhyb_icon20095649_s.1.g00001.1, FANhyb_icon20107487_s.1.g00001.1, FANhyb_icon20121253_s.1.g00001.1, FANhyb_icon20123061_s.1.g00001.1, FANhyb_icon20125417_s.1.g00001.1, FANhyb_icon20126689_s.1.g00001.1, FANhyb_icon20132849_s.1.g00001.1, FANhyb_icon20141827_s.1.g00001.1, FANhyb_icon20146189_s.1.g00001.1, FANhyb_icon20162693_s.1.g00001.1, FANhyb_icon20175769_s.1.g00001.1, FANhyb_icon20176549_s.1.g00001.1, FANhyb_icon20184211_s.1.g00001.1, FANhyb_icon20190673_s.1.g00001.1, FANhyb_icon20193367_s.1.g00001.1, FANhyb_icon20198121_s.1.g00001.1, FANhyb_icon20220559_s.1.g00001.1, FANhyb_icon20222165_s.1.g00001.1, FANhyb_icon20225475_s.1.g00001.1, FANhyb_icon20227097_s.1.g00001.1,
FANhyb_icon20231839_s.1.g00001.1, FANhyb_icon20231839_s.1.g00002.1, FANhyb_icon20246613_s.1.g00001.1, FANhyb_icon20251393_s.1.g00001.1, FANhyb_icon20258353_s.1.g00001.1, FANhyb_icon20282639_s.1.g00001.1, FANhyb_icon20294425_s.1.g00002.1, FANhyb_icon20297271_s.1.g00001.1, FANhyb_icon20300817_s.1.g00001.1, FANhyb_icon20308447_s.1.g00001.1, FANhyb_icon20322779_s.1.g00001.1, FANhyb_icon20340679_s.1.g00001.1, FANhyb_icon20340869_s.1.g00001.1, FANhyb_icon20348157_s.1.g00001.1, FANhyb_icon20359353_s.1.g00001.1, FANhyb_icon20364599_s.1.g00001.1, FANhyb_icon20366531_s.1.g00001.1, FANhyb_icon20381311_s.1.g00001.1, FANhyb_icon20385989_s.1.g00001.1, FANhyb_icon20391887_s.1.g00001.1, FANhyb_icon20394613_s.1.g00001.1, FANhyb_icon20398955_s.1.g00001.1, FANhyb_icon20399319_s.1.g00001.1, FANhyb_icon20407369_s.1.g00001.1, FANhyb_icon20412699_s.1.g00001.1,
FANhyb_icon20419837_s.1.g00001.1, FANhyb_icon20423807_s.1.g00001.1, FANhyb_icon20424305_s.1.g00001.1, FANhyb_icon20430553_s.1.g00001.1, FANhyb_icon20440521_s.1.g00001.1, FANhyb_icon20461689_s.1.g00001.1, FANhyb_icon20472541_s.1.g00001.1, FANhyb_icon20482065_s.1.g00001.1, FANhyb_icon20489655_s.1.g00001.1, FANhyb_icon20501635_s.1.g00001.1, FANhyb_icon20511579_s.1.g00001.1, FANhyb_icon20526653_s.1.g00001.1, FANhyb_icon20534208_s.1.g00001.1, FANhyb_icon20538700_s.1.g00001.1, FANhyb_icon20538854_s.1.g00001.1, FANhyb_icon20553864_s.1.g00001.1, FANhyb_icon20570612_s.1.g00001.1, FANhyb_icon20598418_s.1.g00001.1, FANhyb_icon20602174_s.1.g00001.1, FANhyb_icon20609416_s.1.g00001.1, FANhyb_icon20614966_s.1.g00001.1, FANhyb_icon20615966_s.1.g00001.1, FANhyb_icon20626406_s.1.g00001.1, FANhyb_icon20626856_s.1.g00001.1, FANhyb_icon20637044_s.1.g00001.1,
FANhyb_icon20643568_s.1.g00001.1, FANhyb_icon20651298_s.1.g00001.1, FANhyb_icon20653666_s.1.g00001.1, FANhyb_icon20675638_s.1.g00001.1, FANhyb_icon20728338_s.1.g00001.1, FANhyb_iscf00006132_s.1.g00001.1, FANhyb_iscf00009591_2_s.1.g00001.1, FANhyb_iscf00012060_s.1.g00001.1, FANhyb_iscf00016347_2_s.1.g00001.1, FANhyb_iscf00020152_r.1.g00001.1, FANhyb_iscf00024139_s.1.g00001.1, FANhyb_iscf00029388_s.1.g00001.1, FANhyb_iscf00046799_s.1.g00001.1, FANhyb_iscf00084141_2_s.1.g00001.1, FANhyb_iscf00086371_s.1.g00001.1, FANhyb_iscf00086371_s.1.g00002.1, FANhyb_iscf00092043_1_s.1.g00001.1, FANhyb_iscf00093529_s.1.g00001.1, FANhyb_iscf00097193_1_o.1.g00001.1, FANhyb_iscf00099121_s.1.g00001.1, FANhyb_iscf00111707_s.1.g00001.1, FANhyb_iscf00115498_s.1.g00001.1, FANhyb_iscf00133614_s.1.g00001.1, FANhyb_iscf00135969_s.1.g00001.1, FANhyb_iscf00153604_r.1.g00001.1,
FANhyb_iscf00177865_s.1.g00001.1, FANhyb_iscf00185544_s.1.g00001.1, FANhyb_iscf00187510_1_s.1.g00001.1, FANhyb_iscf00196641_s.1.g00001.1, FANhyb_iscf00204122_s.1.g00001.1, FANhyb_iscf00205279_s.1.g00001.1, FANhyb_iscf00231206_s.1.g00001.1, FANhyb_iscf00232445_3_s.1.g00001.1, FANhyb_iscf00244538_s.1.g00001.1, FANhyb_iscf00273997_s.1.g00001.1, FANhyb_iscf00279896_1_o.1.g00001.1, FANhyb_iscf00280951_s.1.g00001.1, FANhyb_iscf00282973_s.1.g00001.1, FANhyb_iscf00318315_s.1.g00001.1, FANhyb_iscf00334969_s.1.g00001.1, FANhyb_iscf00338959_2_s.1.g00001.1, FANhyb_iscf00348634_s.1.g00001.1, FANhyb_iscf00349432_s.1.g00001.1, FANhyb_iscf00351249_1_s.1.g00001.1, FANhyb_iscf00353659_s.1.g00001.1, FANhyb_iscf00359038_s.1.g00001.1, FANhyb_iscf00361526_s.1.g00001.1, FANhyb_iscf00365749_s.1.g00001.1, FANhyb_iscf00376575_s.1.g00001.1, FANhyb_iscf00382422_3_s.1.g00001.1,
FANhyb_rscf00000001.1.g00042.1, FANhyb_rscf00000001.1.g00054.1, FANhyb_rscf00000002.1.g00015.1, FANhyb_rscf00000002.1.g00019.1, FANhyb_rscf00000002.1.g00030.1, FANhyb_rscf00000002.1.g00040.1, FANhyb_rscf00000003.1.g00015.1, FANhyb_rscf00000003.1.g00024.1, FANhyb_rscf00000003.1.g00047.1, FANhyb_rscf00000004.1.g00006.1, FANhyb_rscf00000004.1.g00021.1, FANhyb_rscf00000004.1.g00022.1, FANhyb_rscf00000004.1.g00023.1, FANhyb_rscf00000005.1.g00004.1, FANhyb_rscf00000005.1.g00018.1, FANhyb_rscf00000005.1.g00038.1, FANhyb_rscf00000006.1.g00015.1, FANhyb_rscf00000006.1.g00016.1, FANhyb_rscf00000007.1.g00041.1, FANhyb_rscf00000007.1.g00044.1, FANhyb_rscf00000007.1.g00045.1, FANhyb_rscf00000008.1.g00010.1, FANhyb_rscf00000008.1.g00016.1, FANhyb_rscf00000008.1.g00024.1, FANhyb_rscf00000008.1.g00030.1,
FANhyb_rscf00000008.1.g00051.1, FANhyb_rscf00000009.1.g00013.1, FANhyb_rscf00000009.1.g00014.1, FANhyb_rscf00000010.1.g00040.1, FANhyb_rscf00000011.1.g00008.1, FANhyb_rscf00000011.1.g00020.1, FANhyb_rscf00000011.1.g00023.1, FANhyb_rscf00000013.1.g00027.1, FANhyb_rscf00000014.1.g00002.1, FANhyb_rscf00000014.1.g00007.1, FANhyb_rscf00000014.1.g00018.1, FANhyb_rscf00000015.1.g00005.1, FANhyb_rscf00000015.1.g00017.1, FANhyb_rscf00000015.1.g00028.1, FANhyb_rscf00000016.1.g00028.1, FANhyb_rscf00000016.1.g00033.1, FANhyb_rscf00000017.1.g00013.1, FANhyb_rscf00000017.1.g00034.1, FANhyb_rscf00000018.1.g00005.1, FANhyb_rscf00000018.1.g00018.1, FANhyb_rscf00000019.1.g00002.1, FANhyb_rscf00000020.1.g00007.1, FANhyb_rscf00000020.1.g00012.1, FANhyb_rscf00000020.1.g00038.1, FANhyb_rscf00000021.1.g00007.1,
FANhyb_rscf00000021.1.g00012.1, FANhyb_rscf00000021.1.g00023.1, FANhyb_rscf00000022.1.g00007.1, FANhyb_rscf00000022.1.g00011.1, FANhyb_rscf00000022.1.g00022.1, FANhyb_rscf00000022.1.g00029.1, FANhyb_rscf00000022.1.g00030.1, FANhyb_rscf00000023.1.g00019.1, FANhyb_rscf00000023.1.g00027.1, FANhyb_rscf00000024.1.g00021.1, FANhyb_rscf00000025.1.g00001.1, FANhyb_rscf00000025.1.g00023.1, FANhyb_rscf00000026.1.g00034.1, FANhyb_rscf00000026.1.g00035.1, FANhyb_rscf00000027.1.g00002.1, FANhyb_rscf00000027.1.g00007.1, FANhyb_rscf00000027.1.g00008.1, FANhyb_rscf00000027.1.g00019.1, FANhyb_rscf00000027.1.g00023.1, FANhyb_rscf00000027.1.g00037.1, FANhyb_rscf00000027.1.g00038.1, FANhyb_rscf00000029.1.g00016.1, FANhyb_rscf00000031.1.g00008.1, FANhyb_rscf00000031.1.g00012.1, FANhyb_rscf00000031.1.g00019.1,
FANhyb_rscf00000031.1.g00025.1, FANhyb_rscf00000032.1.g00026.1, FANhyb_rscf00000035.1.g00006.1, FANhyb_rscf00000036.1.g00007.1, FANhyb_rscf00000036.1.g00020.1, FANhyb_rscf00000037.1.g00016.1, FANhyb_rscf00000037.1.g00023.1, FANhyb_rscf00000037.1.g00026.1, FANhyb_rscf00000038.1.g00001.1, FANhyb_rscf00000038.1.g00027.1, FANhyb_rscf00000039.1.g00009.1, FANhyb_rscf00000039.1.g00011.1, FANhyb_rscf00000039.1.g00016.1, FANhyb_rscf00000039.1.g00024.1, FANhyb_rscf00000040.1.g00025.1, FANhyb_rscf00000040.1.g00030.1, FANhyb_rscf00000041.1.g00005.1, FANhyb_rscf00000041.1.g00007.1, FANhyb_rscf00000041.1.g00026.1, FANhyb_rscf00000043.1.g00012.1, FANhyb_rscf00000044.1.g00003.1, FANhyb_rscf00000044.1.g00014.1, FANhyb_rscf00000044.1.g00023.1, FANhyb_rscf00000044.1.g00026.1, FANhyb_rscf00000045.1.g00012.1,
FANhyb_rscf00000045.1.g00027.1, FANhyb_rscf00000046.1.g00005.1, FANhyb_rscf00000046.1.g00017.1, FANhyb_rscf00000047.1.g00007.1, FANhyb_rscf00000047.1.g00010.1, FANhyb_rscf00000047.1.g00012.1, FANhyb_rscf00000048.1.g00002.1, FANhyb_rscf00000048.1.g00005.1, FANhyb_rscf00000049.1.g00004.1, FANhyb_rscf00000049.1.g00005.1, FANhyb_rscf00000049.1.g00018.1, FANhyb_rscf00000051.1.g00002.1, FANhyb_rscf00000052.1.g00010.1, FANhyb_rscf00000052.1.g00024.1, FANhyb_rscf00000052.1.g00026.1, FANhyb_rscf00000053.1.g00003.1, FANhyb_rscf00000053.1.g00004.1, FANhyb_rscf00000053.1.g00023.1, FANhyb_rscf00000054.1.g00009.1, FANhyb_rscf00000054.1.g00010.1, FANhyb_rscf00000054.1.g00021.1, FANhyb_rscf00000054.1.g00022.1, FANhyb_rscf00000055.1.g00015.1, FANhyb_rscf00000056.1.g00006.1, FANhyb_rscf00000058.1.g00002.1,
FANhyb_rscf00000058.1.g00003.1, FANhyb_rscf00000058.1.g00017.1, FANhyb_rscf00000059.1.g00014.1, FANhyb_rscf00000060.1.g00016.1, FANhyb_rscf00000060.1.g00020.1, FANhyb_rscf00000061.1.g00005.1, FANhyb_rscf00000061.1.g00010.1, FANhyb_rscf00000061.1.g00011.1, FANhyb_rscf00000061.1.g00023.1, FANhyb_rscf00000062.1.g00005.1, FANhyb_rscf00000062.1.g00022.1, FANhyb_rscf00000063.1.g00012.1, FANhyb_rscf00000063.1.g00023.1, FANhyb_rscf00000063.1.g00026.1, FANhyb_rscf00000064.1.g00027.1, FANhyb_rscf00000065.1.g00004.1, FANhyb_rscf00000066.1.g00006.1, FANhyb_rscf00000066.1.g00008.1, FANhyb_rscf00000066.1.g00010.1, FANhyb_rscf00000066.1.g00018.1, FANhyb_rscf00000068.1.g00005.1, FANhyb_rscf00000068.1.g00008.1, FANhyb_rscf00000069.1.g00019.1, FANhyb_rscf00000070.1.g00003.1, FANhyb_rscf00000070.1.g00004.1,
FANhyb_rscf00000070.1.g00019.1, FANhyb_rscf00000071.1.g00008.1, FANhyb_rscf00000071.1.g00019.1, FANhyb_rscf00000072.1.g00002.1, FANhyb_rscf00000072.1.g00012.1, FANhyb_rscf00000073.1.g00003.1, FANhyb_rscf00000073.1.g00025.1, FANhyb_rscf00000074.1.g00008.1, FANhyb_rscf00000074.1.g00013.1, FANhyb_rscf00000075.1.g00017.1, FANhyb_rscf00000075.1.g00020.1, FANhyb_rscf00000075.1.g00021.1, FANhyb_rscf00000079.1.g00002.1, FANhyb_rscf00000079.1.g00006.1, FANhyb_rscf00000079.1.g00013.1, FANhyb_rscf00000080.1.g00023.1, FANhyb_rscf00000081.1.g00009.1, FANhyb_rscf00000081.1.g00010.1, FANhyb_rscf00000082.1.g00008.1, FANhyb_rscf00000082.1.g00015.1, FANhyb_rscf00000083.1.g00006.1, FANhyb_rscf00000084.1.g00015.1, FANhyb_rscf00000089.1.g00010.1, FANhyb_rscf00000090.1.g00002.1, FANhyb_rscf00000091.1.g00003.1,
FANhyb_rscf00000091.1.g00011.1, FANhyb_rscf00000091.1.g00016.1, FANhyb_rscf00000092.1.g00002.1, FANhyb_rscf00000092.1.g00015.1, FANhyb_rscf00000094.1.g00014.1, FANhyb_rscf00000094.1.g00019.1, FANhyb_rscf00000095.1.g00014.1, FANhyb_rscf00000095.1.g00015.1, FANhyb_rscf00000096.1.g00018.1, FANhyb_rscf00000097.1.g00014.1, FANhyb_rscf00000100.1.g00015.1, FANhyb_rscf00000101.1.g00006.1, FANhyb_rscf00000102.1.g00003.1, FANhyb_rscf00000102.1.g00011.1, FANhyb_rscf00000102.1.g00019.1, FANhyb_rscf00000103.1.g00014.1, FANhyb_rscf00000104.1.g00004.1, FANhyb_rscf00000105.1.g00005.1, FANhyb_rscf00000105.1.g00006.1, FANhyb_rscf00000106.1.g00001.1, FANhyb_rscf00000107.1.g00017.1, FANhyb_rscf00000108.1.g00010.1, FANhyb_rscf00000112.1.g00015.1, FANhyb_rscf00000115.1.g00012.1, FANhyb_rscf00000115.1.g00015.1,
FANhyb_rscf00000116.1.g00005.1, FANhyb_rscf00000117.1.g00011.1, FANhyb_rscf00000117.1.g00012.1, FANhyb_rscf00000117.1.g00015.1, FANhyb_rscf00000118.1.g00002.1, FANhyb_rscf00000119.1.g00012.1, FANhyb_rscf00000120.1.g00011.1, FANhyb_rscf00000121.1.g00002.1, FANhyb_rscf00000122.1.g00003.1, FANhyb_rscf00000122.1.g00010.1, FANhyb_rscf00000123.1.g00006.1, FANhyb_rscf00000123.1.g00007.1, FANhyb_rscf00000124.1.g00011.1, FANhyb_rscf00000125.1.g00008.1, FANhyb_rscf00000126.1.g00001.1, FANhyb_rscf00000127.1.g00003.1, FANhyb_rscf00000128.1.g00001.1, FANhyb_rscf00000128.1.g00014.1, FANhyb_rscf00000130.1.g00010.1, FANhyb_rscf00000131.1.g00001.1, FANhyb_rscf00000131.1.g00005.1, FANhyb_rscf00000131.1.g00016.1, FANhyb_rscf00000132.1.g00002.1, FANhyb_rscf00000132.1.g00005.1, FANhyb_rscf00000132.1.g00011.1,
FANhyb_rscf00000134.1.g00004.1, FANhyb_rscf00000134.1.g00012.1, FANhyb_rscf00000135.1.g00015.1, FANhyb_rscf00000136.1.g00017.1, FANhyb_rscf00000137.1.g00004.1, FANhyb_rscf00000137.1.g00008.1, FANhyb_rscf00000138.1.g00010.1, FANhyb_rscf00000138.1.g00011.1, FANhyb_rscf00000140.1.g00011.1, FANhyb_rscf00000141.1.g00009.1, FANhyb_rscf00000142.1.g00002.1, FANhyb_rscf00000142.1.g00017.1, FANhyb_rscf00000142.1.g00018.1, FANhyb_rscf00000142.1.g00019.1, FANhyb_rscf00000142.1.g00020.1, FANhyb_rscf00000146.1.g00005.1, FANhyb_rscf00000147.1.g00002.1, FANhyb_rscf00000147.1.g00011.1, FANhyb_rscf00000148.1.g00001.1, FANhyb_rscf00000148.1.g00002.1, FANhyb_rscf00000148.1.g00003.1, FANhyb_rscf00000148.1.g00005.1, FANhyb_rscf00000148.1.g00006.1, FANhyb_rscf00000148.1.g00012.1, FANhyb_rscf00000148.1.g00013.1,
FANhyb_rscf00000149.1.g00017.1, FANhyb_rscf00000149.1.g00019.1, FANhyb_rscf00000150.1.g00001.1, FANhyb_rscf00000151.1.g00014.1, FANhyb_rscf00000151.1.g00015.1, FANhyb_rscf00000152.1.g00001.1, FANhyb_rscf00000152.1.g00005.1, FANhyb_rscf00000152.1.g00006.1, FANhyb_rscf00000153.1.g00005.1, FANhyb_rscf00000155.1.g00009.1, FANhyb_rscf00000155.1.g00010.1, FANhyb_rscf00000156.1.g00014.1, FANhyb_rscf00000158.1.g00002.1, FANhyb_rscf00000158.1.g00003.1, FANhyb_rscf00000160.1.g00005.1, FANhyb_rscf00000160.1.g00012.1, FANhyb_rscf00000162.1.g00002.1, FANhyb_rscf00000162.1.g00003.1, FANhyb_rscf00000162.1.g00004.1, FANhyb_rscf00000162.1.g00012.1, FANhyb_rscf00000162.1.g00013.1, FANhyb_rscf00000163.1.g00017.1, FANhyb_rscf00000163.1.g00018.1, FANhyb_rscf00000163.1.g00019.1, FANhyb_rscf00000164.1.g00019.1,
FANhyb_rscf00000165.1.g00010.1, FANhyb_rscf00000165.1.g00012.1, FANhyb_rscf00000166.1.g00002.1, FANhyb_rscf00000166.1.g00014.1, FANhyb_rscf00000166.1.g00019.1, FANhyb_rscf00000167.1.g00008.1, FANhyb_rscf00000168.1.g00010.1, FANhyb_rscf00000170.1.g00007.1, FANhyb_rscf00000170.1.g00009.1, FANhyb_rscf00000171.1.g00005.1, FANhyb_rscf00000171.1.g00006.1, FANhyb_rscf00000172.1.g00005.1, FANhyb_rscf00000173.1.g00014.1, FANhyb_rscf00000175.1.g00005.1, FANhyb_rscf00000175.1.g00008.1, FANhyb_rscf00000180.1.g00003.1, FANhyb_rscf00000180.1.g00007.1, FANhyb_rscf00000184.1.g00013.1, FANhyb_rscf00000186.1.g00006.1, FANhyb_rscf00000187.1.g00011.1, FANhyb_rscf00000187.1.g00015.1, FANhyb_rscf00000188.1.g00007.1, FANhyb_rscf00000190.1.g00002.1, FANhyb_rscf00000190.1.g00006.1, FANhyb_rscf00000191.1.g00006.1,
FANhyb_rscf00000191.1.g00016.1, FANhyb_rscf00000192.1.g00004.1, FANhyb_rscf00000193.1.g00007.1, FANhyb_rscf00000194.1.g00008.1, FANhyb_rscf00000195.1.g00004.1, FANhyb_rscf00000198.1.g00007.1, FANhyb_rscf00000200.1.g00006.1, FANhyb_rscf00000200.1.g00016.1, FANhyb_rscf00000201.1.g00013.1, FANhyb_rscf00000202.1.g00003.1, FANhyb_rscf00000202.1.g00008.1, FANhyb_rscf00000203.1.g00005.1, FANhyb_rscf00000205.1.g00012.1, FANhyb_rscf00000206.1.g00015.1, FANhyb_rscf00000207.1.g00009.1, FANhyb_rscf00000208.1.g00003.1, FANhyb_rscf00000209.1.g00009.1, FANhyb_rscf00000210.1.g00001.1, FANhyb_rscf00000211.1.g00006.1, FANhyb_rscf00000211.1.g00008.1, FANhyb_rscf00000212.1.g00015.1, FANhyb_rscf00000213.1.g00004.1, FANhyb_rscf00000214.1.g00004.1, FANhyb_rscf00000214.1.g00012.1, FANhyb_rscf00000215.1.g00002.1,
FANhyb_rscf00000215.1.g00013.1, FANhyb_rscf00000216.1.g00006.1, FANhyb_rscf00000216.1.g00017.1, FANhyb_rscf00000219.1.g00015.1, FANhyb_rscf00000220.1.g00007.1, FANhyb_rscf00000220.1.g00008.1, FANhyb_rscf00000222.1.g00004.1, FANhyb_rscf00000222.1.g00013.1, FANhyb_rscf00000224.1.g00008.1, FANhyb_rscf00000224.1.g00010.1, FANhyb_rscf00000224.1.g00013.1, FANhyb_rscf00000225.1.g00008.1, FANhyb_rscf00000226.1.g00003.1, FANhyb_rscf00000228.1.g00002.1, FANhyb_rscf00000228.1.g00004.1, FANhyb_rscf00000229.1.g00003.1, FANhyb_rscf00000229.1.g00005.1, FANhyb_rscf00000229.1.g00011.1, FANhyb_rscf00000230.1.g00007.1, FANhyb_rscf00000230.1.g00008.1, FANhyb_rscf00000230.1.g00012.1, FANhyb_rscf00000231.1.g00005.1, FANhyb_rscf00000232.1.g00005.1, FANhyb_rscf00000232.1.g00007.1, FANhyb_rscf00000234.1.g00012.1,
FANhyb_rscf00000236.1.g00009.1, FANhyb_rscf00000237.1.g00010.1, FANhyb_rscf00000238.1.g00005.1, FANhyb_rscf00000239.1.g00011.1, FANhyb_rscf00000240.1.g00006.1, FANhyb_rscf00000244.1.g00001.1, FANhyb_rscf00000244.1.g00002.1, FANhyb_rscf00000244.1.g00011.1, FANhyb_rscf00000245.1.g00013.1, FANhyb_rscf00000248.1.g00005.1, FANhyb_rscf00000248.1.g00006.1, FANhyb_rscf00000251.1.g00003.1, FANhyb_rscf00000254.1.g00009.1, FANhyb_rscf00000256.1.g00003.1, FANhyb_rscf00000257.1.g00002.1, FANhyb_rscf00000257.1.g00005.1, FANhyb_rscf00000257.1.g00012.1, FANhyb_rscf00000259.1.g00004.1, FANhyb_rscf00000259.1.g00009.1, FANhyb_rscf00000263.1.g00009.1, FANhyb_rscf00000264.1.g00001.1, FANhyb_rscf00000264.1.g00002.1, FANhyb_rscf00000264.1.g00006.1, FANhyb_rscf00000264.1.g00007.1, FANhyb_rscf00000266.1.g00010.1,
FANhyb_rscf00000267.1.g00006.1, FANhyb_rscf00000268.1.g00002.1, FANhyb_rscf00000271.1.g00006.1, FANhyb_rscf00000275.1.g00006.1, FANhyb_rscf00000279.1.g00007.1, FANhyb_rscf00000280.1.g00003.1, FANhyb_rscf00000281.1.g00001.1, FANhyb_rscf00000283.1.g00012.1, FANhyb_rscf00000284.1.g00006.1, FANhyb_rscf00000284.1.g00008.1, FANhyb_rscf00000285.1.g00008.1, FANhyb_rscf00000285.1.g00009.1, FANhyb_rscf00000286.1.g00003.1, FANhyb_rscf00000287.1.g00005.1, FANhyb_rscf00000290.1.g00001.1, FANhyb_rscf00000291.1.g00002.1, FANhyb_rscf00000291.1.g00012.1, FANhyb_rscf00000293.1.g00008.1, FANhyb_rscf00000293.1.g00009.1, FANhyb_rscf00000295.1.g00007.1, FANhyb_rscf00000297.1.g00004.1, FANhyb_rscf00000297.1.g00010.1, FANhyb_rscf00000300.1.g00004.1, FANhyb_rscf00000304.1.g00005.1, FANhyb_rscf00000305.1.g00001.1

Regulon: FANhyb_icon00003357_a.1.g00001.1 targets
